Menaquinone biosynthesis in Aestuariirhabdus litorea

Class: Quinol/quinone metabolism. Proteins placed by automatic annotation (unreviewed entries).

Sub-pathway: menaquinol from 1,4-dihydroxy-2-naphthoate
Step 2 of 2: demethylmenaquinone methyltransferase (EC 2.1.1.163); 2-methoxy-6-polyprenyl-1,4-benzoquinol methylase (EC 2.1.1.201). Genes: ubiE (D0544_14990, A0A3P3VKA7)
  a 2-demethylmenaquinol + S-adenosyl-L-methionine = a menaquinol + S-adenosyl-L-homocysteine + H(+) [RHEA:42640]
  a 2-methoxy-6-(all-trans-polyprenyl)benzene-1,4-diol + S-adenosyl-L-methionine = a 5-methoxy-2-methyl-3-(all-trans-polyprenyl)benzene-1,4-diol + S-adenosyl-L-homocysteine + H(+) [RHEA:28286]

Not placed at a step:
Member: 2-succinyl-5-enolpyruvyl-6-hydroxy-3-cyclohexene-1-carboxylic-acid synthase (EC 2.2.1.9). Genes: menD (D0544_11700, A0A3P3VKX9)
  isochorismate + 2-oxoglutarate + H(+) = 5-enolpyruvoyl-6-hydroxy-2-succinyl-cyclohex-3-ene-1-carboxylate + CO2 [RHEA:25593]
Member: 1,4-dihydroxy-2-naphthoyl-CoA synthase (EC 4.1.3.36). Genes: menB (D0544_11705, A0A3P3VLC6)
  2-succinylbenzoyl-CoA + H(+) = 1,4-dihydroxy-2-naphthoyl-CoA + H2O [RHEA:26562]
Other members. Genes: D0544_07665 (A0A3P3VU19)
